LPS O-antigen biosynthesis in Methylovulum psychrotolerans

Class: Bacterial outer membrane biogenesis. Proteins placed by automatic annotation (unreviewed entries).

Member: dTDP-4-dehydrorhamnose reductase (EC 1.1.1.133). Genes: AADEFJLK_02205 (A0A2S5CMH0)
  dTDP-beta-L-rhamnose + NADP(+) = dTDP-4-dehydro-beta-L-rhamnose + NADPH + H(+) [RHEA:21796]
Member: UDP-N-acetylglucosamine--undecaprenyl-phosphate N-acetylglucosaminephosphotransferase (EC 2.7.8.33). Genes: wecA (AADEFJLK_02314, A0A2S5CMX7)
  di-trans,octa-cis-undecaprenyl phosphate + UDP-N-acetyl-alpha-D-glucosamine = N-acetyl-alpha-D-glucosaminyl-di-trans,octa-cis-undecaprenyl diphosphate + UMP [RHEA:28090]
